FMN biosynthesis in Paraburkholderia ginsengisoli

Class: Cofactor biosynthesis. Proteins placed by automatic annotation (unreviewed entries).

Sub-pathway: FMN from riboflavin (ATP route)
Step 1 of 1: riboflavin kinase (EC 2.7.1.26); FAD synthase (EC 2.7.7.2). Genes: I6I06_15610 (A0A7T4T898)
  riboflavin + ATP = FMN + ADP + H(+) [RHEA:14357]
  FMN + ATP + H(+) = FAD + diphosphate [RHEA:17237]
